Organism: Saccharum spontaneum
Source: MapMan bin assignment (PLAZA 5.0)

Genes assigned to this bin (1):
- Sspon.08G0010370-1A

MapMan bin: Phytohormone action > gibberellin > transport > multi-functional transporter (NPF3.1)
Identifier: 11.6.4.1
Parent bin: Phytohormone action > gibberellin > transport
